Metabolic network misc_iNJ661m of Mycobacterium tuberculosis (strain ATCC 25618 / H37Rv): one group of reactions.

- GCC2 (GCC2): (6S)-5,6,7,8-tetrahydrofolate + H(+) + S(8)-aminomethyldihydrolipoamide => (R)-dihydrolipoamide + (6R)-5,10-methylene-5,6,7,8-tetrahydrofolate + NH4(+) [cytoplasm]. Genes: gcvT
- Glycine cleavage complex (GCCb): (6S)-5,6,7,8-tetrahydrofolate + S Aminomethyldihydrolipoylprotein => (6R)-5,10-methylene-5,6,7,8-tetrahydrofolate + NH4(+) + Dihydrolipolprotein [cytoplasm]. Genes: gcvT
- precorrin-6A synthase (deacetylating) (R05219): S-adenosyl-L-methionine + Precorrin 5 + H2O => S-adenosyl-L-homocysteine + Precorrin 6A + acetate [cytoplasm]
- Precorrin-6Y C5,15-methyltransferase (decarboxylating) (PC6YM): 2 S-adenosyl-L-methionine + precorrin-6B => 2 S-adenosyl-L-homocysteine + CO2 + Precorrin 8 [cytoplasm]. Genes: cobL
- Precorrin-4 C11-methyltransferase (PC11M): S-adenosyl-L-methionine + Precorrin 4 => S-adenosyl-L-homocysteine + Precorrin 5 [cytoplasm]. Genes: cobM
- Precorrin-2 C20-methyltransferase (CPC2MT): S-adenosyl-L-methionine + Co-precorrin-2 => S-adenosyl-L-homocysteine + H(+) + Co-precorrin-3 [cytoplasm]. Genes: cobIJ
- Precorrin-3B C17-methyltransferase (CPC3MT): S-adenosyl-L-methionine + Co-precorrin-3 => S-adenosyl-L-homocysteine + Co-precorrin-4 [cytoplasm]. Genes: cobIJ
- Precorrin-4 C11-methyltransferase (CPC4MT): S-adenosyl-L-methionine + 7 H(+) + Co-precorrin-4 => S-adenosyl-L-homocysteine + Cobalt-precorrin 5 [cytoplasm]. Genes: cobM
- Precorrin-6Y C5,15-methyltransferase (decarboxylating) (CPC6MT): 2 S-adenosyl-L-methionine + precorrin-6B => 2 S-adenosyl-L-homocysteine + Co-precorrin-8X + CO2 [cytoplasm]. Genes: cobL
- Methionyl-tRNA formyltransferase (FMETTRS): (6R)-10-formyltetrahydrofolate + L-Methionyl-tRNA (Met) => (6S)-5,6,7,8-tetrahydrofolate + N-Formylmethionyl-tRNA [cytoplasm]. Genes: fmt
- FOMETR (FOMETR): (6S)-5-formyl-5,6,7,8-tetrahydrofolate + H(+) <=> (6R)-5,10-methenyltetrahydrofolate + H2O [cytoplasm]. Genes: gcvT
- Phosphoribosylglycinamide formyltransferase (GARFT): N(2)-formyl-N(1)-(5-phospho-beta-D-ribosyl)glycinamide + (6S)-5,6,7,8-tetrahydrofolate + H(+) <=> N(1)-(5-phospho-beta-D-ribosyl)glycinamide + (6R)-10-formyltetrahydrofolate [cytoplasm]. Genes: purT or purN
- Glycine Cleavage System (GLYCL): (6S)-5,6,7,8-tetrahydrofolate + NAD(+) + glycine => NADH + (6R)-5,10-methylene-5,6,7,8-tetrahydrofolate + CO2 + NH4(+) [cytoplasm]. Genes: gcvH
- 3-methyl-2-oxobutanoate hydroxymethyltransferase (MOHMT): (6R)-5,10-methylene-5,6,7,8-tetrahydrofolate + 3-methyl-2-oxobutanoate + H2O => (6S)-5,6,7,8-tetrahydrofolate + 2-dehydropantoate [cytoplasm]. Genes: panB
- Thymidylate synthase (TMDS): (6R)-5,10-methylene-5,6,7,8-tetrahydrofolate + dUMP => dTMP + 7,8-dihydrofolate [cytoplasm]. Genes: thyX or thyA
- Phosphoribosylaminoimidazolecarboxamide formyltransferase (AICART): 5-amino-1-(5-phospho-beta-D-ribosyl)imidazole-4-carboxamide + (6R)-10-formyltetrahydrofolate <=> (6S)-5,6,7,8-tetrahydrofolate + 5-formamido-1-(5-phospho-D-ribosyl)imidazole-4-carboxamide [cytoplasm]. Genes: purH
- Precorrin-2 C20-methyltransferase (PC20M): S-adenosyl-L-methionine + Dihydrosirohydrochlorin => S-adenosyl-L-homocysteine + Precorrin 3 A [cytoplasm]. Genes: cobIJ
- Uroporphyrinogen methyltransferase (UPP3MT): 2 S-adenosyl-L-methionine + uroporphyrinogen III => 2 S-adenosyl-L-homocysteine + Dihydrosirohydrochlorin + H(+) [cytoplasm]. Genes: cysG
- Precorrin-3B C17-methyltransferase (PC17M): S-adenosyl-L-methionine + Precorrin 3B => S-adenosyl-L-homocysteine + Precorrin 4 [cytoplasm]. Genes: cobIJ

Group: Transferases: transferring one-carbon groups (EC 2.1)
